Organism: Fistulina hepatica ATCC 64428. Proteins placed by automatic annotation (unreviewed entries).

Sub-pathway: glutathione from L-cysteine and L-glutamate
Step 1 of 2: glutamate--cysteine ligase (EC 6.3.2.2). Genes: FISHEDRAFT_67514 (A0A0D7A0S9)
  L-cysteine + L-glutamate + ATP = gamma-L-glutamyl-L-cysteine + ADP + phosphate + H(+) [RHEA:13285]

Pathway: glutathione biosynthesis (sulfur metabolism) in Fistulina hepatica ATCC 64428.
